AGORA2 Klebsiella oxytoca ERR2221400: Pyrimidine synthesis
Organism: Klebsiella oxytoca ERR2221400
23 reactions and 20 genes.
Reactions are grouped by the subsystem they have in other AGORA2 strains.

- 2 ATP + L-glutamine + H2O + Bicarbonate → 2 ADP + Carbamoyl phosphate + L-glutamate + 2 H+ + phosphate in the cytoplasm. Carbamoyl-Phosphate Synthase (Glutamine-Hydrolysing) (EC 6.3.5.5), encoded by ERR2221400.contigs.RAST.CDS.2019 and ERR2221400.contigs.RAST.CDS.2018. Rhea 18636; KEGG R00575; MetaNetX MNXR96485.
- L-aspartate + Carbamoyl phosphate → N-Carbamoyl-L-aspartate + H+ + phosphate in the cytoplasm. aspartate carbamoyltransferase (EC 2.1.3.2), encoded by ERR2221400.contigs.RAST.CDS.2406 or ERR2221400.contigs.RAST.CDS.2405. Rhea 20016; KEGG R01397; MetaNetX MNXR96080.
- (S)-dihydroorotate + H2O ⇌ N-Carbamoyl-L-aspartate + H+ in the cytoplasm. Dihydroorotase (EC 3.5.2.3), encoded by ERR2221400.contigs.RAST.CDS.3312. Rhea 24299; KEGG R01993; MetaNetX MNXR97428.
- ATP + L-glutamine + H2O + UTP → ADP + CTP + L-glutamate + 2 H+ + phosphate in the cytoplasm. CTP Synthase (Glutamine) (EC 6.3.4.2), encoded by ERR2221400.contigs.RAST.CDS.4203 or ERR2221400.contigs.RAST.CDS.1260. Rhea 26429; KEGG R00573; MetaNetX MNXR96945.
- (S)-dihydroorotate + Ubiquinone-8 → Orotate + Ubiquinol-8 in the cytoplasm. dihydoorotic acid dehydrogenase (quinone8) (EC 1.3.5.2), encoded by ERR2221400.contigs.RAST.CDS.5523. MetaNetX MNXR68704.
- Orotate + 5-Phospho-alpha-D-ribose 1-diphosphate → Orotidine 5-phosphate + Diphosphate in the cytoplasm. Orotidine-5-phosphate pyrophosphate phosphoribosyltransferase (EC 2.4.2.10), encoded by ERR2221400.contigs.RAST.CDS.5737. MetaNetX MNXR69599.
- H+ + Orotidine 5-phosphate → CO2 + UMP in the cytoplasm. Orotidine-5-Phosphate Decarboxylase (EC 4.1.1.23), encoded by ERR2221400.contigs.RAST.CDS.3898. Rhea 11599; KEGG R00965; MetaNetX MNXR102190.
- (S)-dihydroorotate + Menaquinone 8 → Menaquinol 8 + Orotate in the cytoplasm. dihydroorotic acid (menaquinone-8) (EC 1.3.5.2), encoded by ERR2221400.contigs.RAST.CDS.5523. MetaNetX MNXR26702.
- ATP + Uridine → ADP + H+ + UMP in the cytoplasm. Uridine Kinase (ATP:Uridine) (EC 2.7.1.213, 2.7.1.48), encoded by ERR2221400.contigs.RAST.CDS.4109. KEGG R00964; MetaNetX MNXR105162.
- Cytidine + dCTP → CMP + dCDP + H+ in the cytoplasm. cytidine kinase (dCTP:Cytidine) (EC 2.7.1.48), encoded by ERR2221400.contigs.RAST.CDS.4109. MetaNetX MNXR73903.
- Cytidine + dUTP → CMP + dUDP + H+ in the cytoplasm. cytidine kinase (dUTP:Cytidine) (EC 2.7.1.48), encoded by ERR2221400.contigs.RAST.CDS.4109. MetaNetX MNXR73904.
- Cytidine + dATP → CMP + dADP + H+ in the cytoplasm. cytidine kinase (dATP:Cytidine) (EC 2.7.1.48), encoded by ERR2221400.contigs.RAST.CDS.4109. MetaNetX MNXR59265.
- Cytidine + dGTP → CMP + dGDP + H+ in the cytoplasm. cytidine kinase (dGTP:Cytidine) (EC 2.7.1.48), encoded by ERR2221400.contigs.RAST.CDS.4109. MetaNetX MNXR73843.
- Cytidine + dTTP → CMP + dTDP + H+ in the cytoplasm. cytidine kinase (dTTP:Cytidine) (EC 2.7.1.48), encoded by ERR2221400.contigs.RAST.CDS.4109. MetaNetX MNXR73844.
- GTP + Uridine → GDP + H+ + UMP in the cytoplasm. uridine kinase (GTP:Uridine) (EC 2.7.1.48), encoded by ERR2221400.contigs.RAST.CDS.4109. KEGG R00968; MetaNetX MNXR105163.
- ITP(3-) + Uridine → H+ + IDP(3-) + UMP in the cytoplasm. uridine kinase (ITP:Uridine) (EC 2.7.1.48), encoded by ERR2221400.contigs.RAST.CDS.4109. KEGG R00970; MetaNetX MNXR105164.
- Uridine + UTP → H+ + UDP + UMP in the cytoplasm. uridine kinase (UTP:Uridine) (EC 2.7.1.48), encoded by ERR2221400.contigs.RAST.CDS.4109. MetaNetX MNXR73712.
- dCTP + Uridine → dCDP + H+ + UMP in the cytoplasm. uridine kinase (dCTP:Uridine) (EC 2.7.1.48), encoded by ERR2221400.contigs.RAST.CDS.4109. MetaNetX MNXR73895.
- dUTP + Uridine → dUDP + H+ + UMP in the cytoplasm. uridine kinase (dUTP:Uridine) (EC 2.7.1.48), encoded by ERR2221400.contigs.RAST.CDS.4109. MetaNetX MNXR73896.
- dATP + Uridine → dADP + H+ + UMP in the cytoplasm. uridine kinase (dATP:Uridine) (EC 2.7.1.48), encoded by ERR2221400.contigs.RAST.CDS.4109. MetaNetX MNXR59266.
- dGTP + Uridine → dGDP + H+ + UMP in the cytoplasm. uridine kinase (dGTP:Uridine) (EC 2.7.1.48), encoded by ERR2221400.contigs.RAST.CDS.4109. MetaNetX MNXR73814.
- dTTP + Uridine → dTDP + H+ + UMP in the cytoplasm. uridine kinase (dTTP:Uridine) (EC 2.7.1.48), encoded by ERR2221400.contigs.RAST.CDS.4109. MetaNetX MNXR73845.
- alpha-D-Ribose 5-phosphate + uracil ⇌ H2O + Pseudouridine 5-phosphate in the cytoplasm. yUMP synthetase (EC 4.2.1.70), encoded by (ERR2221400.contigs.RAST.CDS.1838 and ERR2221400.contigs.RAST.CDS.2955) or (ERR2221400.contigs.RAST.CDS.1281 and ERR2221400.contigs.RAST.CDS.913 and ERR2221400.contigs.RAST.CDS.3976 and ERR2221400.contigs.RAST.CDS.3324 and ERR2221400.contigs.RAST.CDS.3916 and (ERR2221400.contigs.RAST.CDS.4993 or ERR2221400.contigs.RAST.CDS.2038)). MetaNetX MNXR70083.

Genes: ERR2221400.contigs.RAST.CDS.2406, ERR2221400.contigs.RAST.CDS.2405, ERR2221400.contigs.RAST.CDS.2019, ERR2221400.contigs.RAST.CDS.2018, ERR2221400.contigs.RAST.CDS.4203, ERR2221400.contigs.RAST.CDS.1260, ERR2221400.contigs.RAST.CDS.5523, ERR2221400.contigs.RAST.CDS.3312, ERR2221400.contigs.RAST.CDS.3898, ERR2221400.contigs.RAST.CDS.5737, ERR2221400.contigs.RAST.CDS.4109, ERR2221400.contigs.RAST.CDS.1838, ERR2221400.contigs.RAST.CDS.2955, ERR2221400.contigs.RAST.CDS.1281, ERR2221400.contigs.RAST.CDS.913, ERR2221400.contigs.RAST.CDS.3976, ERR2221400.contigs.RAST.CDS.3324, ERR2221400.contigs.RAST.CDS.3916, ERR2221400.contigs.RAST.CDS.4993, ERR2221400.contigs.RAST.CDS.2038